FAD biosynthesis in Cryobacterium psychrophilum

Class: Cofactor biosynthesis. Proteins placed by automatic annotation (unreviewed entries).

Sub-pathway: FAD from FMN
Step 1 of 1: FAD synthase (EC 2.7.7.2); riboflavin kinase (EC 2.7.1.26). Genes: E3T53_06600 (A0A4Y8KRL3)
  FMN + ATP + H(+) = FAD + diphosphate [RHEA:17237]
  riboflavin + ATP = FMN + ADP + H(+) [RHEA:14357]
